Phosphatidylcholine biosynthesis in Myotis davidii

Class: Phospholipid metabolism. Proteins placed by automatic annotation (unreviewed entries).

Sub-pathway: phosphatidylcholine from phosphocholine
Step 1 of 2: choline-phosphate cytidylyltransferase (EC 2.7.7.15). Genes: MDA_GLEAN10006363 (L5LHV6), MDA_GLEAN10011692 (L5MIF6)
  phosphocholine + CTP + H(+) = CDP-choline + diphosphate [RHEA:18997]
